MapMan bin: Cell cycle organisation > mitosis and meiosis > sister chromatid separation > spindle assembly checkpoint machinery > checkpoint protein (TANMEI)
Species: Allium sativum
Database: MapMan bin assignment (PLAZA 5.0)
Identifier: 13.3.4.5.7
Parent bin: Cell cycle organisation > mitosis and meiosis > sister chromatid separation > spindle assembly checkpoint machinery

Genes assigned to this bin (1):
- Asa7G00907
